Glycine, serine and threonine metabolism - Pseudomonas thivervalensis
KEGG pathway pthv00260
Organism: Pseudomonas thivervalensis (Prokaryotes > Bacteria > other Gammaproteobacteria > Pseudomonas)
The steps and any description are KEGG's general ones. This genome's genes are matched to them by orthology.
Only part of this genome's gene assignments is listed here.
Class: Metabolism > Amino acid metabolism

Serine is derived from 3-phospho-D-glycerate, an intermediate of glycolysis, and glycine is derived from serine. Threonine is an essential amino acid, which animals cannot synthesize. In bacteria and plants, threonine is derived from aspartate.

Glycine cleavage system (module M00621, complete in this genome):
1. Glycine + Lipoylprotein <=> [Protein]-S8-aminomethyldihydrolipoyllysine + CO2 (R03425, EC 1.4.4.2). Catalysed by glycine cleavage system P protein (glycine dehydrogenase): gcvP (CE140_21485).
2. [Protein]-S8-aminomethyldihydrolipoyllysine + Tetrahydrofolate <=> Dihydrolipoylprotein + 5,10-Methylenetetrahydrofolate + Ammonia (R04125, EC 2.1.2.10). Catalysed by glycine cleavage system T protein (aminomethyltransferase): gcvT (CE140_21495), gcvT (CE140_27180).
3. Dihydrolipoylprotein => Lipoylprotein. Dihydrolipoylprotein + NAD+ <=> Lipoylprotein + NADH + H+ (R03815, EC 1.8.1.4). Catalysed by dihydrolipoyl dehydrogenase: lpdA (CE140_02045), lpdA (CE140_20005), lpdA (CE140_28310).
4. From the substrate of step 2: Glycine + Tetrahydrofolate => Ammonia + 5,10-Methylenetetrahydrofolate. Glycine + Tetrahydrofolate + NAD+ <=> 5,10-Methylenetetrahydrofolate + Ammonia + CO2 + NADH + H+ (R01221, EC 1.4.1.27). Catalysed by glycine cleavage system P protein (glycine dehydrogenase): gcvP; dihydrolipoyl dehydrogenase: lpdA; glycine cleavage system T protein (aminomethyltransferase): gcvT; glycine cleavage system H protein: gcvH (CE140_21480), gcvH (CE140_27175).

Betaine degradation, bacteria, betaine => pyruvate (module M00975, complete in this genome):
1. Betaine => N,N-Dimethylglycine. Reaction R13016.
2. N,N-Dimethylglycine => Sarcosine. Reaction R01564 or R01565 or R13028.
3. Sarcosine => Glycine. Sarcosine + H2O + Oxygen <=> Glycine + Formaldehyde + Hydrogen peroxide (R00610, EC 1.5.3.1). Catalysed by sarcosine oxidase, subunit beta: CE140_26090. Alternatively: Sarcosine + Tetrahydrofolate + Oxygen <=> Glycine + 5,10-Methylenetetrahydrofolate + Hydrogen peroxide (R12967, EC 1.5.3.24). Catalysed by sarcosine oxidase, subunit beta: CE140_26090.
4. Glycine <=> L-Serine. 5,10-Methylenetetrahydrofolate + Glycine + H2O <=> Tetrahydrofolate + L-Serine (R00945, EC 2.1.2.1). Catalysed by glycine hydroxymethyltransferase: glyA (CE140_22955), glyA (CE140_24005), glyA (CE140_26095).
5. L-Serine => Pyruvate. Reaction R00220.

Ectoine degradation, ectoine => aspartate (module M00919, complete in this genome):
1. Ectoine => N(alpha)-Acetyl-L-2,4-diaminobutyrate. Ectoine + H2O <=> N(alpha)-Acetyl-L-2,4-diaminobutyrate (R09800, EC 3.5.4.44). Catalysed by ectoine hydrolase: doeA (CE140_22740).
2. N(alpha)-Acetyl-L-2,4-diaminobutyrate => L-2,4-Diaminobutanoate. N(alpha)-Acetyl-L-2,4-diaminobutyrate + H2O <=> L-2,4-Diaminobutanoate + Acetate (R09801, EC 3.5.1.125). Catalysed by N2-acetyl-L-2,4-diaminobutanoate deacetylase: doeB (CE140_22735).
3. L-2,4-Diaminobutanoate => L-Aspartate 4-semialdehyde. Reaction R06977.
4. L-Aspartate 4-semialdehyde => L-Aspartate. Reaction R09805.

Threonine biosynthesis, aspartate => homoserine => threonine (module M00018, partly present):
1. L-Aspartate => 4-Phospho-L-aspartate. Reaction R00480.
2. 4-Phospho-L-aspartate => L-Aspartate 4-semialdehyde. L-Aspartate 4-semialdehyde + Orthophosphate + NADP+ <=> 4-Phospho-L-aspartate + NADPH + H+ (R02291, EC 1.2.1.11). Catalysed by aspartate-semialdehyde dehydrogenase: asd (CE140_00415).
3. L-Aspartate 4-semialdehyde <=> L-Homoserine. Reaction R01773 or R01775.
4. L-Homoserine => O-Phospho-L-homoserine. ATP + L-Homoserine <=> ADP + O-Phospho-L-homoserine (R01771, EC 2.7.1.39). Catalysed by phosphoserine / homoserine phosphotransferase: thrH (CE140_19070).
5. O-Phospho-L-homoserine => L-Threonine. O-Phospho-L-homoserine + H2O <=> L-Threonine + Orthophosphate (R01466, EC 4.2.3.1). Catalysed by threonine synthase: thrC (CE140_22950).

Further reactions:
  O-Phospho-L-serine => L-Serine. O-Phospho-L-serine + H2O <=> L-Serine + Orthophosphate (R00582, EC 3.1.3.3). Catalysed by phosphoserine phosphatase: serB (CE140_16950); phosphoserine / homoserine phosphotransferase: thrH.
  L-Cystathionine <=> L-Cysteine. L-Cystathionine + H2O <=> L-Cysteine + Ammonia + 2-Oxobutanoate (R01001, EC 4.4.1.1). Catalysed by cystathionine gamma-lyase / homocysteine desulfhydrase: CE140_19790.
  Choline => Betaine aldehyde. Choline + Acceptor <=> Betaine aldehyde + Reduced acceptor (R01025, EC 1.1.99.1). Catalysed by choline dehydrogenase: betA (CE140_26260).
  5-Hydroxyectoine <=> (2S,3S)-2-Acetamido-3-hydroxy-4-aminobutyrate. 5-Hydroxyectoine + H2O <=> (2S,3S)-2-Acetamido-3-hydroxy-4-aminobutyrate (R13638, EC 3.5.4.44). Catalysed by ectoine hydrolase: doeA.
  (2S,3S)-2-Acetamido-3-hydroxy-4-aminobutyrate => 4-Amino-L-allothreonine. (2S,3S)-2-Acetamido-3-hydroxy-4-aminobutyrate + H2O <=> 4-Amino-L-allothreonine + Acetate (R13639, EC 3.5.1.125). Catalysed by N2-acetyl-L-2,4-diaminobutanoate deacetylase: doeB.
  L-Serine => Phosphatidylserine. CDP-diacylglycerol + L-Serine <=> CMP + Phosphatidylserine (R01800, EC 2.7.8.8). Catalysed by CDP-diacylglycerol---serine O-phosphatidyltransferase: pssA (CE140_04790); CDP-diacylglycerol---serine O-phosphatidyltransferase: pssA (CE140_23520).
  D-Glycerate <=> Hydroxypyruvate. D-Glycerate + NAD+ <=> Hydroxypyruvate + NADH + H+ (R01388, EC 1.1.1.81). Catalysed by glyoxylate/hydroxypyruvate reductase: CE140_05070.
  D-Glycerate <=> Hydroxypyruvate. D-Glycerate + NADP+ <=> Hydroxypyruvate + NADPH + H+ (R01392, EC 1.1.1.79, 1.1.1.81). Catalysed by glyoxylate/hydroxypyruvate reductase: CE140_05070.

Modules complete in this genome:
  Glycine cleavage system (M00621)
  Betaine degradation, bacteria, betaine => pyruvate (M00975)
  Ectoine degradation, ectoine => aspartate (M00919)
